Pathway: Nitrogen metabolism - Paraburkholderia sabiae
KEGG pathway psaa00910
Organism: Paraburkholderia sabiae (Prokaryotes > Bacteria > Betaproteobacteria > Paraburkholderia)
Projected from a reference pathway through KEGG orthologs, so not all of it need apply to this organism.
Class: Metabolism > Energy metabolism

The biological process of the nitrogen cycle is a complex interplay among different microorganisms catalyzing different reactions, where nitrogen is found in various oxidation states ranging from +5 in nitrate to -3 in ammonia. The core nitrogen cycle involves four reduction pathways and two oxidation pathways. Nitrogen fixation is the process of reducing atmospheric molecular nitrogen to ammonia, a biologically useful reduced form incorporated into amino acids and other vital compounds. The ability of fixing atmospheric nitrogen by the nitrogenase enzyme complex is present in restricted prokaryotes (diazotrophs). The other reduction pathways are assimilatory nitrate reduction and dissimilatory nitrate reduction both for conversion to ammonia, and denitrification. Denitrification is a respiration in which nitrate or nitrite is reduced as a terminal electron acceptor under low oxygen or anoxic conditions, producing gaseous nitrogen compounds (N2, NO and N2O) to the atmosphere. The two oxidation pathways are nitrification and anaerobic ammonium oxidation (anammox). Nitrification is the oxidation of ammonia (NH3) with oxygen into nitrite followed by the oxidation of nitrite into nitrate. The first step is performed by ammonia-oxidizing microorganisms (e.g., Nitrosomonas and Nitrosococcus) and the second step by nitrite-oxidizing microorganisms (e.g., Nitrobacter). Anammox is a biochemical process of oxidizing ammonium (NH4+) into dinitrogen gas (N2) using nitrite as an electron acceptor. It occurs in the anammoxosome, a membrane bound compartment inside the cytoplasm, of anammox bacteria (e.g., Planctomycetes).

Dissimilatory nitrate reduction, nitrate => ammonia (module M00530, complete in this genome):
(1) Nitrate => Nitrite. Nitrite + Acceptor + H2O <=> Nitrate + Reduced acceptor (R00798, EC 1.7.99.-). Catalysed by nitrate reductase / nitrite oxidoreductase, alpha subunit: QEN71_10425; nitrate reductase / nitrite oxidoreductase, beta subunit: narH (QEN71_10430); nitrate reductase gamma subunit: narI (QEN71_10440). Alternatively: Nitrate + Hydroquinone <=> Nitrite + Quinone + H2O (R09497, EC 1.7.5.1). Catalysed by nitrate reductase / nitrite oxidoreductase, alpha subunit: QEN71_10425; nitrate reductase / nitrite oxidoreductase, beta subunit: narH; nitrate reductase gamma subunit: narI.
(2) Nitrite => Ammonia. Ammonia + 3 NAD+ + 2 H2O <=> Nitrite + 3 NADH + 3 H+ (R00787, EC 1.7.1.15). Catalysed by nitrite reductase (NADH) large subunit: nirB (QEN71_37800); nitrite reductase (NADH) small subunit: nirD (QEN71_37795).

Further reactions:
  Nitrogen => Ammonia. 16 ATP + Nitrogen + 8 Reduced ferredoxin + 8 H+ + 16 H2O <=> 16 Orthophosphate + 16 ADP + 8 Oxidized ferredoxin + 2 Ammonia + Hydrogen (R05185, EC 1.18.6.1). Catalysed by nitrogenase molybdenum-iron protein alpha chain: nifD (QEN71_42385); nitrogenase iron protein NifH: nifH (QEN71_39810), nifH (QEN71_42380); nitrogenase molybdenum-iron protein beta chain: nifK (QEN71_42390).
  Carbamoyl phosphate => Carbamate. ATP + Carbamate <=> ADP + Carbamoyl phosphate (R01395, EC 2.7.2.2). Catalysed by carbamate kinase: arcC (QEN71_33040).
  Ammonia => L-Glutamine. ATP + L-Glutamate + Ammonia <=> ADP + Orthophosphate + L-Glutamine (R00253, EC 6.3.1.2). Catalysed by glutamine synthetase: glnA (QEN71_05665), QEN71_09495, QEN71_12935, glnT (QEN71_33945), QEN71_42525.
  L-Glutamate <=> Ammonia. L-Glutamate + NAD+ + H2O <=> 2-Oxoglutarate + Ammonia + NADH + H+ (R00243, EC 1.4.1.2, 1.4.1.3). Catalysed by glutamate dehydrogenase (NAD(P)+): QEN71_26885; glutamate dehydrogenase: QEN71_20060.
  L-Glutamate <=> Ammonia. L-Glutamate + NADP+ + H2O <=> 2-Oxoglutarate + Ammonia + NADPH + H+ (R00248, EC 1.4.1.13, 1.4.1.3). Catalysed by glutamate dehydrogenase (NAD(P)+): QEN71_26885; glutamate synthase (NADPH) large chain: QEN71_28005; glutamate synthase (NADPH) small chain: QEN71_28000.
  L-Glutamine => L-Glutamate. 2 L-Glutamate + NADP+ <=> L-Glutamine + 2-Oxoglutarate + NADPH + H+ (R00114, EC 1.4.1.13). Catalysed by glutamate synthase (NADPH) large chain: QEN71_28005; glutamate synthase (NADPH) small chain: QEN71_28000.
  CO2 => HCO3-. HCO3- + H+ <=> CO2 + H2O (R10092, EC 4.2.1.1). Catalysed by carbonic anhydrase: can (QEN71_01130), QEN71_13420, QEN71_14285, QEN71_21495, QEN71_31250, QEN71_35395, QEN71_37745, QEN71_37855; carbonic anhydrase: QEN71_05900.
  HCO3- + Cyanate => Carbamate. Cyanate + H+ + HCO3- <=> CO2 + Carbamate (R03546, EC 4.2.1.104). Catalysed by cyanate lyase: cynS (QEN71_37740).
  2-Nitropropane => Nitrite. Ethylnitronate + Oxygen + Reduced FMN <=> Acetaldehyde + Nitrite + FMN + H2O (R00025, EC 1.13.12.16). Catalysed by nitronate monooxygenase: QEN71_01020, QEN71_07100, QEN71_30425.
  Nitrile => Ammonia. Nitrile + 2 H2O <=> Carboxylate + Ammonia (R00540, EC 3.5.5.1). Catalysed by nitrilase: QEN71_37860.

Other genes on the map:
  QEN71_10450: nitrate/nitrite transporter [K02575]
  QEN71_25840: MFS transporter [K02575]
  QEN71_37805: MFS transporter [K02575]

Modules complete in this genome:
  Dissimilatory nitrate reduction, nitrate => ammonia (M00530)
  Nitrogen fixation, nitrogen => ammonia (M00175)
